Organism: Astyanax mexicanus. Proteins placed by automatic annotation (unreviewed entries).

Member: tRNA carboxymethyluridine synthase (EC 2.3.1.311). Genes: ENSAMXG00000009723.2 (W5KQZ2)
  uridine(34) in tRNA + acetyl-CoA + S-adenosyl-L-methionine + H2O = 5-(carboxymethyl)uridine(34) in tRNA + 5'-deoxyadenosine + L-methionine + CoA + 2 H(+) [RHEA:61020]
Other members. Genes: ENSAMXG00000001232.2 (W5K0Z8), ENSAMXG00000003453.2 (W5K7J8), CTU2 (W5KUN4), ENSAMXG00000011835.2 (W5KX52), ENSAMXG00000016402.2 (W5LAM5), ENSAMXG00000044087.1 (A0A3B1IFB8), URM1 (A0A3B1JCN1), CTU1 (A0A3B1JY12)

Pathway: 5-methoxycarbonylmethyl-2-thiouridine-tRNA biosynthesis (trna modification) in Astyanax mexicanus.
